Organism: Beta vulgaris subsp. vulgaris
Source: MapMan bin assignment (MapMan store resource 534)

Genes assigned to this bin (2):
- bv9_221560_rsjo
- bv1_007700_zcga

MapMan bin: Chromatin organisation > DNA methylation > RNA-directed DNA methylation (RdDM) pathway > downstream SUVH-DNAJ methylation reader complex > chaperone component DNAJ1/2
Identifier: 12.5.1.16.2
Parent bin: Chromatin organisation > DNA methylation > RNA-directed DNA methylation (RdDM) pathway > downstream SUVH-DNAJ methylation reader complex
